4 hydroxyphenylacetate catabolism in Rubellimicrobium mesophilum DSM 19309
Subsystem of EMBL GEMs Rubellimicrobium mesophilum DSM 19309, a genome-scale metabolic model of Rubellimicrobium mesophilum DSM 19309. It holds 4 reactions and 3 genes.
The model file names no subsystems; reactions are grouped by the subsystem or pathway that their identifiers have in BiGG, VMH, KEGG or MetaCyc, so a group may be only a fragment of its pathway.

1. 4 hydroxyphenylacetate 3 monooxygenase FADH2 (4HOXPACMOF), EC 1.14.14.9
   FADH2 + O2 + 4-Hydroxyphenylacetate => FAD + H2O + 3-4-Dihydroxyphenylacetate  (cytosol)

2. 3 4 dihydroxyphenylacetate 2 3 dioxygenase (DHPDO), EC 1.13.11.15
   O2 + 3-4-Dihydroxyphenylacetate => H+ + 2-Hydroxy-5-carboxymethylmuconate-Semialdehyde  (cytosol)
   Genes: WP_037280468.1

3. 4 carboxy 2 hydroxymuconate 6 semialdehyde dehydrogenase (CMCMSAD), EC 1.2.1.60
   H2O + NAD+ + 2-Hydroxy-5-carboxymethylmuconate-Semialdehyde => 2 H+ + NADH + 5-Carboxymethyl-2-hydroxymuconate  (cytosol)
   Genes: WP_082483391.1

4. 5 carboxy 2 oxohept 3 enedioate decarboxylation (OPTCCL)
   H+ + 5-Carboxy-2-oxohept-3-enedioate => CO2 + 2-Hydroxyhepta-2-4-dienedioate  (cytosol)
   Genes: WP_037281248.1

Genes: WP_082483391.1, WP_037280468.1, WP_037281248.1